One subsystem of 16bestgem Fucus serratus MALE, a genome-scale metabolic model of Fucus serratus: 4 reactions and 16 genes.

1. ATP:selenide, water phosphotransferase
   H2O + selenide + ATP => selenophosphate + phosphate + AMP  (cytosol)
   Genes: (F_serratus_M_contig544_15612_1) or (F_serratus_M_contig720_18443_1)

2. MMPSepSecS
   an O-phospho-L-seryl-[tRNASec] + selenophosphate + H2O => an L-selenocysteinyl-[tRNAsec] + 2 phosphate  (cytosol)
   Genes: (F_serratus_M_contig95_20833_1 and F_serratus_M_contig95_20831_1 and F_serratus_M_contig95_20832_1) or (F_serratus_M_contig95_20833_1 and F_serratus_M_contig95_20831_1)

3. RXN0-2161
   L-serine + a tRNAsec + ATP => AMP + an L-seryl-[tRNAsec] + diphosphate  (cytosol)
   Genes: (F_serratus_M_contig1514_3545_1 and F_serratus_M_contig289_9265_1) or (F_serratus_M_contig38_11961_1) or (F_serratus_M_contig10_76_1) or (F_serratus_M_contig1745_4719_1) or (F_serratus_M_contig436_13352_1) or (F_serratus_M_contig1106_991_1 and F_serratus_M_contig1106_990_1) or (F_serratus_M_contig10_76_1 and F_serratus_M_contig436_13352_1 and F_serratus_M_contig8630_20010_1) or (F_serratus_M_contig1106_990_1) or (F_serratus_M_contig1106_991_1) or (F_serratus_M_contig10_76_1 and F_serratus_M_contig8630_20010_1) or (F_serratus_M_contig46_13904_1)

4. ATP:L-seryl-tRNASec O-phosphotransferase
   an L-seryl-[tRNAsec] + ATP <=> an O-phospho-L-seryl-[tRNASec] + ADP + H+  (cytosol)
   Genes: F_serratus_M_contig983_21133_1

Genes: F_serratus_M_contig544_15612_1, F_serratus_M_contig720_18443_1, F_serratus_M_contig983_21133_1, F_serratus_M_contig95_20833_1, F_serratus_M_contig95_20831_1, F_serratus_M_contig95_20832_1, F_serratus_M_contig1514_3545_1, F_serratus_M_contig289_9265_1, F_serratus_M_contig38_11961_1, F_serratus_M_contig10_76_1, F_serratus_M_contig1745_4719_1, F_serratus_M_contig436_13352_1, F_serratus_M_contig1106_991_1, F_serratus_M_contig1106_990_1, F_serratus_M_contig8630_20010_1, F_serratus_M_contig46_13904_1

Subsystem: L-selenocysteine biosynthesis II (archaea and eukaryotes)